Organism: Micromonospora craniellae. Proteins placed by automatic annotation (unreviewed entries).

Sub-pathway: L-homocysteine from S-adenosyl-L-homocysteine
Step 1 of 1: adenosylhomocysteinase (EC 3.13.2.1). Genes: ahcY (D0Q02_19155, A0A372FW29)
  S-adenosyl-L-homocysteine + H2O = L-homocysteine + adenosine [RHEA:21708]

Pathway: L-homocysteine biosynthesis (amino-acid biosynthesis) in Micromonospora craniellae.
